Ociad2
Organism: Rattus norvegicus (translated from human by orthology)
Evidence: text mining, prediction, high-throughput screens or automatic expansion of pathway diagrams; not curated as such by hand
Identifier: A0A8I5YCD2

Text-mined or predicted regulation:
Transcription factors without a cited paper, each regulates transcription of Ociad2: Ep300, Mef2a [ENCODE-distal]; Ets1, Hnf4a, Tfap2c [PAZAR, DoRothEA confidence D]; Fos [ENCODE-proximal, PAZAR, DoRothEA confidence D]